Cellular respiration > oxidative phosphorylation > ATP synthase complex > peripheral MF1 subcomplex > subunit epsilon
Asparagus officinalis, MapMan bin assignment (PLAZA 5.0)

Identifier: 2.4.6.2.6
Parent bin: Cellular respiration > oxidative phosphorylation > ATP synthase complex > peripheral MF1 subcomplex

Genes assigned to this bin (1):
- evm.TU.AsparagusV1_05.3453.V1.1
